A KEGG organism pathway
Organism: Alteromonas stellipolaris R10SW13 (Prokaryotes > Bacteria > other Gammaproteobacteria > Alteromonas)
Genes are placed on KEGG's reference pathway by orthology. The organism may not use every step.

## Reactions
* di-trans,poly-cis-Undecaprenyl diphosphate => di-trans,poly-cis-Undecaprenyl phosphate. di-trans,poly-cis-Undecaprenyl diphosphate + H2O <=> di-trans,poly-cis-Undecaprenyl phosphate + Orthophosphate (R05627, EC 3.6.1.27). Catalysed by undecaprenyl-diphosphatase: AVL56_03500; undecaprenyl-diphosphatase: AVL56_01105.
* UDP-N-acetyl-D-glucosamine + di-trans,poly-cis-Undecaprenyl phosphate => N-Acetyl-alpha-D-glucosaminyl-diphospho-ditrans,octacis-undecaprenol. UDP-N-acetyl-D-glucosamine + di-trans,poly-cis-Undecaprenyl phosphate <=> N-Acetyl-alpha-D-glucosaminyl-diphospho-ditrans,octacis-undecaprenol + UMP (R12859, EC 2.7.8.33). Catalysed by UDP-GlcNAc:undecaprenyl-phosphate/decaprenyl-phosphate GlcNAc-1-phosphate transferase: AVL56_04695.

The pathway described above: Teichoic acid biosynthesis - Alteromonas stellipolaris R10SW13
KEGG pathway aaw00552
Class: Metabolism > Glycan biosynthesis and metabolism

Teichoic acids (TAs) are a class of cell surface glycopolymers found in the cell wall of Gram-positive bacteria. They are anionic polymers consisting of glycerol phosphate (GroP) or ribitol phosphate (RboP) repeat units linked by phosphodiester bonds. There are two types of teichoic acids: wall teichoic acid (WTA), which is attached to peptidoglycan by a disaccharide linkage unit, and lipoteichoic acid (LTA), which is attached to the plasma membrane by the Glc-DAG anchor. The repat units of both WTA and LTA may further be modified by glycosyl residues and/or D-alanine esters, generating structural variations.
